# Homologous recombination - Candidatus Rickettsiella viridis
KEGG pathway rvi03440
Organism: Candidatus Rickettsiella viridis (Prokaryotes > Bacteria > other Gammaproteobacteria > Rickettsiella)
Derived from the reference map by orthology, which does not show that the pathway is active here.
Class: Genetic Information Processing > Replication and repair

## Genes
  recJ (RVIR1_09900): single-stranded-DNA-specific exonuclease RecJ [K07462; EC 3.1.-.-]
  ssb (RVIR1_07350): single-stranded DNA-binding protein [K03111]
  recF (RVIR1_00030): DNA replication and repair protein RecF [K03629]
  recO (RVIR1_11870): DNA repair protein RecO [K03584]
  recR (RVIR1_04920): recombination protein RecR [K06187]
  recA (RVIR1_00280): recombinase A [K03553]
  polA (RVIR1_05530): DNA polymerase I [K02335; EC 2.7.7.7]
  ruvA (RVIR1_08050): holliday junction ATP-dependent DNA helicase RuvA [K03550]
  ruvB (RVIR1_08010): holliday junction ATP-dependent DNA helicase RuvB [K03551; EC 5.6.2.4]
  ruvC (RVIR1_08060): crossover junction endodeoxyribonuclease RuvC [K01159; EC 3.1.21.10]
  recG (RVIR1_09520): ATP-dependent DNA helicase RecG [K03655; EC 5.6.2.4]
  dnaE (RVIR1_11780): DNA polymerase III alpha subunit [K02337; EC 2.7.7.7]
  dnaN (RVIR1_00020): DNA polymerase III subunit beta [K02338; EC 2.7.7.7]
  dnaX (RVIR1_04940): DNA polymerase III subunits gamma and tau [K02343; EC 2.7.7.7]
  holA (RVIR1_04230): DNA polymerase III delta subunit [K02340; EC 2.7.7.7]
  holB (RVIR1_07580): DNA polymerase III delta prime subunit [K02341; EC 2.7.7.7]
  dnaQ (RVIR1_12480): DNA polymerase III epsilon subunit [K02342; EC 2.7.7.7]
  holC (RVIR1_12450): DNA polymerase III chi subunit HolC [K02339; EC 2.7.7.7]
  priA (RVIR1_13660): primosomal protein N [K04066; EC 5.6.2.4]
